AGORA2 Blautia wexlerae ERR2230049: Propanoate metabolism
Organism: Blautia wexlerae ERR2230049
4 reactions and 8 genes.

1. Acetoacetyl Coenzyme A:Acetate Coa-Transferase (AACOAT), EC 6.2.1.16
   Acetoacetate + ATP + Coenzyme A => Acetoacetyl-CoA + AMP + Diphosphate  (cytosol)
   Genes: unknown gene and (ERR2230049.contigs.RAST.CDS.3498 or ERR2230049.contigs.RAST.CDS.1940 or ERR2230049.contigs.RAST.CDS.264)
   Rhea 16120; KEGG R01357; MetaNetX MNXR95136

2. 2-Oxobutanoate formate lyase (OBTFL), EC 2.3.1.54
   2-Oxobutanoate + Coenzyme A => Formate + Propanoyl-CoA  (cytosol)
   Genes: ERR2230049.contigs.RAST.CDS.1763 or ERR2230049.contigs.RAST.CDS.656 or ERR2230049.contigs.RAST.CDS.1634
   MetaNetX MNXR3938

3. Phosphate acetyltransferase (PTA2), EC 2.3.1.8
   hydrogenphosphate + Propanoyl-CoA => Coenzyme A + Propanoyl phosphate  (cytosol)
   Genes: ERR2230049.contigs.RAST.CDS.2368
   MetaNetX MNXR4501

4. Propionate kinase (PPAKr), EC 2.7.2.1
   ADP + Propanoyl phosphate <=> ATP + Propionate  (cytosol)
   Genes: ERR2230049.contigs.RAST.CDS.2367
   MetaNetX MNXR4375

Genes: ERR2230049.contigs.RAST.CDS.3498, ERR2230049.contigs.RAST.CDS.1940, ERR2230049.contigs.RAST.CDS.264, ERR2230049.contigs.RAST.CDS.1763, ERR2230049.contigs.RAST.CDS.656, ERR2230049.contigs.RAST.CDS.1634, ERR2230049.contigs.RAST.CDS.2367, ERR2230049.contigs.RAST.CDS.2368